RNA degradation - Microbacterium wangchenii
KEGG pathway mwa03018
Organism: Microbacterium wangchenii (Prokaryotes > Bacteria > Actinomycetota > Microbacterium)
The steps and any description are KEGG's general ones. This genome's genes are matched to them by orthology.
Class: Genetic Information Processing > Folding, sorting and degradation

The correct processing, quality control and turnover of cellular RNA molecules are critical to many aspects in the expression of genetic information. In eukaryotes, two major pathways of mRNA decay exist and both pathways are initiated by poly(A) shortening of the mRNA. In the 5' to 3' pathway, this is followed by decapping which then permits the 5' to 3' exonucleolytic degradation of transcripts. In the 3' to 5' pathway, the exosome, a large multisubunit complex, plays a key role. The exosome exists in archaeal cells, too. In bacteria, endoribonuclease E, a key enzyme involved in RNA decay and processing, organizes a protein complex called degradosome. RNase E or R interacts with the phosphate-dependent exoribonuclease polynucleotide phosphorylase, DEAD-box helicases, and additional factors in the RNA-degrading complex.

[Genes]
- E4K62_09765: Rne/Rng family ribonuclease [K08300; EC 3.1.26.12]
- E4K62_12100: phosphopyruvate hydratase [K01689; EC 4.2.1.11]
- E4K62_06075: polyribonucleotide nucleotidyltransferase [K00962; EC 2.7.7.8]
- recQ (E4K62_00805): DNA helicase RecQ [K03654; EC 5.6.2.4]
- E4K62_15910: ATP-dependent DNA helicase RecQ [K03654; EC 5.6.2.4]
- E4K62_16260: RecQ family ATP-dependent DNA helicase [K03654; EC 5.6.2.4]
- E4K62_05650: transcription termination factor Rho [K03628]
- E4K62_06140: ribonuclease J [K12574; EC 3.1.-.-]
- dnaK (E4K62_17975): molecular chaperone DnaK [K04043]
- groL (E4K62_13080): chaperonin GroEL [K04077; EC 5.6.1.7]
- E4K62_13295: RNA degradosome polyphosphate kinase [K00937; EC 2.7.4.1]
